Frateuria edaphi 5GH9-34

Carbohydrate-active enzymes of this genome, by CAZy family (locus or protein name [GenBank protein]).
Taxonomy ID: 2898793
Lineage: cellular organisms; Bacteria; Pseudomonadati; Pseudomonadota; Gammaproteobacteria; Lysobacterales; Rhodanobacteraceae; Frateuria
Glycoside Hydrolases (GH) in 45 proteins; GlycosylTransferases (GT) in 41 proteins; Carbohydrate Esterases (CE) in 3 proteins; Carbohydrate-Binding Modules (CBM) in 12 proteins

GH2
  LQ772_13225 [UGB44943.1]
GH3
  LQ772_09055 (NagZ) [UGB44157.1]
  LQ772_11545 (BglX) [UGB44622.1]
GH5
  LQ772_01095 [UGB45930.1]
GH13
  LQ772_08585 (TreY) [UGB47323.1]
  LQ772_08610 (TreS) [UGB47328.1]
  LQ772_08615 [UGB47329.1]
  LQ772_07705 [UGB47156.1]
  LQ772_07685 [UGB47152.1]
  LQ772_07715 [UGB47158.1]
GH17
  LQ772_00645 [UGB45841.1]
GH17+GT2
  LQ772_02870 [UGB46258.1]
GH18
  LQ772_09310 [UGB44202.1]
GH19
  LQ772_05495 (fragment) [UGB46751.1]
GH20
  LQ772_16120 [UGB45482.1]
GH23
  LQ772_00640 [UGB45840.1]
  LQ772_04555 [UGB46572.1]
GH23+CBM50
  LQ772_09230 [UGB44186.1]
  LQ772_06080 [UGB46860.1]
GH31
  LQ772_10580 [UGB44435.1]
  LQ772_07700 [UGB47155.1]
GH36
  LQ772_09475 [UGB44235.1]
GH37
  LQ772_16250 (TreF) [UGB45507.1]
  LQ772_10760 [UGB44469.1]
GH43
  LQ772_01110 [UGB45933.1]
  LQ772_02670 [UGB46221.1]
GH43+CBM32
  LQ772_11550 [UGB44623.1]
GH50
  LQ772_01045 [UGB45920.1]
GH65
  LQ772_10775 [UGB44472.1]
  LQ772_10770 [UGB44471.1]
GH73
  LQ772_03330 (FlgJ) [UGB46345.1]
GH77
  LQ772_08590 (MalQ) [UGB47324.1]
GH92
  LQ772_13125 [UGB44925.1]
  LQ772_13235 [UGB44945.1]
GH93+CBM35
  LQ772_01105 [UGB45932.1]
GH103
  LQ772_14335 (MltB) [UGB45152.1]
GH125
  LQ772_13230 [UGB44944.1]
GH144
  LQ772_11555 [UGB44624.1]
GH176
  LQ772_01955 [UGB46091.1]
GHnc
  LQ772_09995 (MltG) [UGB44334.1]
  LQ772_14330 [UGB45151.1]
GT2
  LQ772_15745 [UGB45412.1]
  LQ772_04445 [UGB46553.1]
  LQ772_00870 [UGB45886.1]
  LQ772_13380 [UGB44974.1]
  LQ772_13480 [UGB44992.1]
  LQ772_14800 [UGB45233.1]
  LQ772_01775 [UGB46058.1]
  LQ772_17005 [UGB45651.1]
  LQ772_00110 [UGB45739.1]
  LQ772_04460 (fragment) [UGB46556.1]
  LQ772_01785 [UGB46060.1]
  LQ772_14570 [UGB45188.1]
  LQ772_01730 [UGB46050.1]
  LQ772_14980 (PgaC) [UGB45267.1]
  LQ772_02710 [UGB47406.1]
GT2+GTnc
  LQ772_13435 [UGB44983.1]
  LQ772_13530 [UGB45001.1]
GT4
  LQ772_01750 [UGB46054.1]
  LQ772_14580 [UGB45190.1]
  LQ772_04450 [UGB46554.1]
  LQ772_14835 [UGB45239.1]
  LQ772_14840 [UGB45240.1]
  LQ772_01950 [UGB46090.1]
GT9
  LQ772_10120 [UGB47469.1]
GT19
  LQ772_12755 (LpxB) [UGB44856.1]
GT20
  LQ772_02435 (OtsA) [UGB46177.1]
GT28
  LQ772_02085 (MurG) [UGB46115.1]
GT30
  LQ772_14560 (WaaA) [UGB45186.1]
GT41
  LQ772_03725 [UGB46422.1]
GT51
  LQ772_02925 (MrcB) [UGB46269.1]
  LQ772_00005 (PbpC) [UGB45719.1]
  LQ772_13375 (MtgA) [UGB44973.1]
  LQ772_01545 [UGB46016.1]
GT119
  LQ772_02080 (FtsW) [UGB46114.1]
  LQ772_14340 (RodA) [UGB45153.1]
GT121
  LQ772_00115 [UGB45740.1]
  LQ772_14575 [UGB45189.1]
GTnc
  LQ772_04485 (PseG) [UGB46561.1]
CE4+GH153
  LQ772_14985 (PgaB) (fragment) [UGB45268.1]
CE9
  LQ772_16150 (NagA) [UGB45488.1]
CE11
  LQ772_02115 (LpxC) [UGB46120.1]
CBM48+GH13
  LQ772_08595 (TreZ) [UGB47325.1]
  LQ772_08605 (GlgB) [UGB47327.1]
  LQ772_08600 (GlgX) [UGB47326.1]
CBM50
  LQ772_00140 [UGB45745.1]
  LQ772_14270 [UGB45140.1]
  LQ772_02485 [UGB46187.1]
  LQ772_10450 [UGB44415.1]
  LQ772_07410 [UGB47109.1]